Organism: Simiduia aestuariiviva. Proteins placed by automatic annotation (unreviewed entries).

Sub-pathway: L-seryl-tRNA(Sec) from L-serine and tRNA(Sec)
Step 1 of 1: serine--tRNA ligase (EC 6.1.1.11). Genes: serS (FHS30_001502, A0A839US15)
  tRNA(Sec) + L-serine + ATP = L-seryl-tRNA(Sec) + AMP + diphosphate + H(+) [RHEA:42580]
  tRNA(Ser) + L-serine + ATP = L-seryl-tRNA(Ser) + AMP + diphosphate + H(+) [RHEA:12292]

Pathway: selenocysteinyl-tRNA(Sec) biosynthesis (aminoacyl-trna biosynthesis) in Simiduia aestuariiviva.
